Pantothenate/CoA biosynthesis in Desulfarculus baarsii DSM 2075

Genome GCF_000143965.1 (Thermodesulfobacteriota); 8 of 13 orthologous groups present.

- PanB, Ketopantoate hydroxymethyltransferase (COG0413; EC 2.1.2.11): DEBA_RS06620 (WP_013258147.1, 279 aa)
- PanE, Ketopantoate reductase (COG1893; EC 1.1.1.169): DEBA_RS06615 (WP_013258146.1, 307 aa), DEBA_RS10710 (WP_013258952.1, 342 aa)
- PanD, Aspartate 1-decarboxylase (COG0853; EC 4.1.1.11): DEBA_RS04705 (WP_013257762.1, 129 aa)
- GadA, Aspartate 1-decarboxylase (COG0076; EC 4.1.1.11): DEBA_RS15190 (WP_013259831.1, 487 aa)
- PanC, Pantothenate synthetase (pantoate--beta-alanine ligase, AMP-forming) (COG0414; EC 6.3.2.1): DEBA_RS04710 (WP_013257763.1, 284 aa)
- CoaBC, Phosphopantothenoylcysteine synthetase (COG0452; EC 4.1.1.36;EC 6.3.2.5): DEBA_RS06090 (WP_013258041.1, 403 aa)
- CoaD, Phosphopantetheine adenylyltransferase (COG0669; EC 2.7.7.3): DEBA_RS03790 (WP_013257583.1, 164 aa)
- CoaE, Dephospho-CoA kinase (COG0237; EC 2.7.1.24): DEBA_RS03675 (WP_013257560.1, 207 aa)
Not found in this genome: aPPS (COG1701), CoaA (COG1072), PanK (COG5146), PoK (COG1829), CAB4 (COG1019)
